Thymidylate biosynthesis in Salaquimonas pukyongi RR3-28

Genome GCF_001953055.1 (Alphaproteobacteria); 4 of 7 orthologous groups present.

- Dcd, dCTP deaminase (COG0717; EC 3.5.4.13): BVL55_RS02025 (WP_075995505.1, 369 aa)
  dCTP + H2O + H(+) = dUTP + NH4(+)
- Dut, dUTP pyrophosphatase (dUTPase) (COG0756; EC 3.6.1.23): BVL55_RS00845 (WP_075995318.1, 151 aa)
  dUTP + H2O = dUMP + diphosphate + H(+)
- ThyA, Thymidylate synthase (COG0207; EC 2.1.1.45): BVL55_RS10260 (WP_075996817.1, 264 aa)
  dUMP + (6R)-5,10-methylene-5,6,7,8-tetrahydrofolate = 7,8-dihydrofolate + dTMP
- Tmk, Thymidylate kinase (COG0125; EC 2.7.4.9): BVL55_RS07310 (WP_244530633.1, 233 aa)
  dTMP + ATP = dTDP + ADP
Not found in this genome: NrdD (COG1328), Dut2 (COG4508), ThyX (COG1351)
